ROS detoxification in Klebsiella michiganensis FDAARGOS 66
Subsystem of AGORA2 Klebsiella michiganensis FDAARGOS 66, a genome-scale metabolic model of Klebsiella michiganensis FDAARGOS 66, version 2.01. It holds 3 reactions and 8 genes.
Reactions are grouped by the subsystem they have in other AGORA2 strains.

1. Superoxide Dismutase (SPODM), EC 1.15.1.1
   2 H+ + 2 superoxide => Hydrogen peroxide + O2  (cytoplasm)
   Genes: Klebsiella_michiganensis_FDAARGOS_66__.RAST.CDS.2037 or Klebsiella_michiganensis_FDAARGOS_66__.RAST.CDS.5336 or Klebsiella_michiganensis_FDAARGOS_66__.RAST.CDS.5326

2. hydrogen peroxide reductase (thioredoxin) (THIORDXi), EC 1.11.1.7
   Hydrogen peroxide + Reduced thioredoxin => 2 H2O + Oxidized thioredoxin  (cytoplasm)
   Genes: Klebsiella_michiganensis_FDAARGOS_66__.RAST.CDS.214 or Klebsiella_michiganensis_FDAARGOS_66__.RAST.CDS.2101

3. Hydrogen-Peroxide:Hydrogen-Peroxide Oxidoreductase Ec:1.11.1.6 (r0010)
   2 Hydrogen peroxide => 2 H2O + O2  (cytoplasm)
   Genes: Klebsiella_michiganensis_FDAARGOS_66__.RAST.CDS.4885 or Klebsiella_michiganensis_FDAARGOS_66__.RAST.CDS.4417 or Klebsiella_michiganensis_FDAARGOS_66__.RAST.CDS.6096

Genes: Klebsiella_michiganensis_FDAARGOS_66__.RAST.CDS.2037, Klebsiella_michiganensis_FDAARGOS_66__.RAST.CDS.5336, Klebsiella_michiganensis_FDAARGOS_66__.RAST.CDS.5326, Klebsiella_michiganensis_FDAARGOS_66__.RAST.CDS.214, Klebsiella_michiganensis_FDAARGOS_66__.RAST.CDS.2101, Klebsiella_michiganensis_FDAARGOS_66__.RAST.CDS.4885, Klebsiella_michiganensis_FDAARGOS_66__.RAST.CDS.4417, Klebsiella_michiganensis_FDAARGOS_66__.RAST.CDS.6096